MapMan bin: Vesicle trafficking > post-Golgi trafficking > vesicle tethering > TRAPP-II complex-specific components > component TRS120/VAN4
Species: Glycine max
Database: MapMan bin assignment (PLAZA 5.0)
Identifier: 22.3.4.6.1
Parent bin: Vesicle trafficking > post-Golgi trafficking > vesicle tethering > TRAPP-II complex-specific components

Genes assigned to this bin (2):
- LOC100305609 (TRAPP complex subunit Trs120-like protein)
- LOC100784850 (trafficking protein particle complex II-specific subunit 120 homolog)
